Pathway: Nitrogen metabolism - Kitasatospora aureofaciens
KEGG pathway kau00910
Organism: Kitasatospora aureofaciens (Prokaryotes > Bacteria > Actinomycetota > Kitasatospora)
Derived from the reference map by orthology, which does not show that the pathway is active here.
Class: Metabolism > Energy metabolism

Reactions:
- Ammonia => L-Glutamine. ATP + L-Glutamate + Ammonia <=> ADP + Orthophosphate + L-Glutamine (R00253, EC 6.3.1.2). Catalysed by glutamine synthetase: B6264_25110, B6264_21275, B6264_03975, B6264_04145, B6264_18610, B6264_18715.
- L-Glutamate <=> Ammonia. L-Glutamate + NAD+ + H2O <=> 2-Oxoglutarate + Ammonia + NADH + H+ (R00243, EC 1.4.1.2). Catalysed by glutamate dehydrogenase: B6264_15590.
- L-Glutamate <=> Ammonia. L-Glutamate + NADP+ + H2O <=> 2-Oxoglutarate + Ammonia + NADPH + H+ (R00248, EC 1.4.1.13, 1.4.1.4). Catalysed by glutamate dehydrogenase (NADP+): B6264_00740; glutamate synthase (NADPH) large chain: B6264_19530; glutamate synthase (NADPH) small chain: gltD (B6264_19535).
- L-Glutamine => L-Glutamate. 2 L-Glutamate + NADP+ <=> L-Glutamine + 2-Oxoglutarate + NADPH + H+ (R00114, EC 1.4.1.13). Catalysed by glutamate synthase (NADPH) large chain: B6264_19530; glutamate synthase (NADPH) small chain: gltD.
- CO2 => HCO3-. HCO3- + H+ <=> CO2 + H2O (R10092, EC 4.2.1.1). Catalysed by carbonic anhydrase: B6264_19175, B6264_12770, B6264_24500.
- 2-Nitropropane => Nitrite. Ethylnitronate + Oxygen + Reduced FMN <=> Acetaldehyde + Nitrite + FMN + H2O (R00025, EC 1.13.12.16). Catalysed by nitronate monooxygenase: B6264_21200.
- Nitrile => Ammonia. Nitrile + 2 H2O <=> Carboxylate + Ammonia (R00540, EC 3.5.5.1). Catalysed by nitrilase: B6264_27655.
